# isovaleric acidemia pathway

Organism: Canis lupus familiaris
Source: Rat Genome Database Pathway Ontology annotations
Evidence codes: ISO sequence orthology

A rare autosomal condition resulting from an impaired amino acid metabolism.

Genes annotated directly: ISO from SMPDB (30):
ABAT, ALDH2, HSD17B10, MCEE, AUH, MCCC2, HMGCS2, IVD, ECHS1, ACAD8, HMGCL, MMUT, PCCA, OXCT1, ACADM, PCCB, DBT, MCCC1, ALDH6A1, BCAT1, ACADS, HIBCH, ACAT1, DLD, AOX2,
BCKDHB, BCKDHA, ACADSB, ACAA2, HIBADH

Identifier: PW:0001874
Synonyms: isovaleric acid CoA dehydrogenase deficiency pathway; isovaleric acidemia disease pathway; isovaleric aciduria pathway; isovaleryl-CoA dehydrogenase deficiency pathway
Parent terms: is a inborn error of amino acid metabolism pathway
